CTP biosynthesis via de novo pathway in Planoprotostelium fungivorum

Class: Pyrimidine metabolism. Proteins placed by automatic annotation (unreviewed entries).

Sub-pathway: CTP from UDP
Step 2 of 2: CTP synthase (glutamine hydrolyzing) (EC 6.3.4.2). Genes: PROFUN_14847 (A0A2P6MYK6), PROFUN_14297 (A0A2P6N0J1)
  UTP + L-glutamine + ATP + H2O = CTP + L-glutamate + ADP + phosphate + 2 H(+) [RHEA:26426]
